One subsystem of Path2Models BMID000000140751, a genome-scale metabolic model of Geobacillus sp. (strain Y4.1MC1): 57 reactions and 66 genes.
The model assigns no subsystems; reactions are grouped by the KEGG pathway of their KEGG reaction, so a group may be only a fragment of its pathway. Arrows are two-way because the pipeline did not curate directions.

1. protoheme IX farnesyltransferase, EC 2.5.1.-
   H2O + heme b + Farnesyl diphosphate <=> diphosphate(3-) + ferroheme o  (intracellular)
   Genes: GY4MC1_2815 or MetaCyc_GHT2_2892_MONOMER

2. R07412
   ferroheme o <=> heme a  (intracellular)
   Genes: GY4MC1_2816

3. R05222, EC 2.7.7.62
   H(+) + GTP + adenosylcobinamide phosphate(1-) <=> diphosphate(3-) + adenosylcobinamide-GDP  (intracellular)
   Genes: GY4MC1_1293 or MetaCyc_GHT2_1355_MONOMER

4. R05223, EC 2.7.8.26
   H(+) + GMP(3-) + adenosylcobalamin <=> adenosylcobinamide-GDP + alpha-ribazole  (intracellular)
   Genes: GY4MC1_1294 or MetaCyc_GHT2_1356_MONOMER

5. R04594, EC 3.1.3.73
   alpha-ribazole + phosphate <=> alpha-ribazole 5'-phosphate(2-) + H2O  (intracellular)
   Genes: GY4MC1_1295 or MetaCyc_GHT2_1618_MONOMER

6. Nicotinate-nucleotide:dimethylbenzimidazole phospho-D-ribosyltransferase, EC 2.4.2.21
   H(+) + alpha-ribazole 5'-phosphate(2-) + nicotinate <=> 5,6-dimethylbenzimidazole + nicotinate beta-D-ribonucleotide  (intracellular)
   Genes: GY4MC1_2082 or MetaCyc_GHT2_2159_MONOMER

7. L-glutamate:tRNA(Glu) ligase (AMP-forming), EC 6.1.1.17, 6.1.1.24
   ATP + L-glutamate + tRNA(Glu) <=> diphosphate(3-) + AMP + L-glutamyl-tRNA(Glu)  (intracellular)
   Genes: GY4MC1_0087 or MetaCyc_GHT2_115_MONOMER

8. L-glutamate-semialdehyde: NADP+ oxidoreductase(L-glutamyl-tRNA(Glu)-forming), EC 1.2.1.70
   H(+) + NADPH + L-glutamyl-tRNA(Glu) <=> (S)-4-amino-5-oxopentanoic acid zwitterion + NADP(+) + tRNA(Glu)  (intracellular)
   Genes: GY4MC1_0923 or MetaCyc_GHT2_984_MONOMER

9. (S)-4-Amino-5-oxopentanoate 4,5-aminomutase, EC 5.4.3.8
   5-aminolevulinate <=> (S)-4-amino-5-oxopentanoic acid zwitterion  (intracellular)
   Genes: GY4MC1_0928 or GY4MC1_3302 or MetaCyc_GHT2_989_MONOMER or MetaCyc_GHT2_3402_MONOMER

10. R05812, EC 1.3.1.54
   H(+) + cobalt-precorrin-6A + NADPH <=> NADP(+) + cobalt-dihydro-precorrin 6  (intracellular)
   Genes: GY4MC1_2091

11. precorrin-6Y:NADP+ oxidoreductase, EC 1.3.1.54
   H(+) + H(+) + precorrin-6A + NADPH <=> NADP(+) + precorrin-6B  (intracellular)
   Genes: GY4MC1_2091

12. magnesium-protoporphyrin-IX 13-monomethyl ester,NADPH:oxygen oxidoreductase (hydroxylating), EC 1.14.13.81
   H2O + NADP(+) + 131-hydroxy-magnesium-protoporphyrin IX 13-monomethyl ester <=> H(+) + dioxygen + NADPH + magnesium-protoporphyrin IX 13-monomethyl ester  (intracellular)

13. S-adenosyl-L-methionine:magnesium-protoporphyrin-IX O-methyltransferase, EC 2.1.1.11
   S-adenosyl-L-homocysteine + magnesium-protoporphyrin IX 13-monomethyl ester <=> S-adenosyl-L-methionine + Mg-protoporphyrin  (intracellular)

14. coproporphyrinogen-III:S-adenosyl-L-methionine oxidoreductase(decarboxylating), EC 1.3.99.22
   2 CO(2) + 2 5'-deoxyadenosine + protoporphyrinogen(2-) + 2 L-methionine zwitterion <=> 2 S-adenosyl-L-methionine + coproporphyrinogen III(4-)  (intracellular)
   Genes: GY4MC1_1058 or GY4MC1_3166 or MetaCyc_GHT2_1120_MONOMER or MetaCyc_GHT2_3241_MONOMER

15. S-adenosyl-L-methionine:uroporphyrin-III C-methyltransferase, EC 2.1.1.107
   H(+) + 2 S-adenosyl-L-homocysteine + dihydrosirohydrochlorin <=> 2 S-adenosyl-L-methionine + uroporphyrinogen III(8-)  (intracellular)
   Genes: GY4MC1_2081 or GY4MC1_3370

16. S-adenosyl-L-methionine:cobalt-factor-II C20-methyltransferase, EC 2.1.1.151
   H(+) + S-adenosyl-L-homocysteine + cobalt-factor III <=> S-adenosyl-L-methionine + cobalt-sirohydrochlorin  (intracellular)
   Genes: GY4MC1_2087

17. R05809, EC 2.1.1.131
   S-adenosyl-L-homocysteine + cobalt-precorrin 4 <=> S-adenosyl-L-methionine + cobalt-precorrin 3  (intracellular)
   Genes: GY4MC1_2093

18. cobalt-precorrin-4 methyltransferase, EC 2.1.1.133
   H(+) + S-adenosyl-L-homocysteine + cobalt-precorrin 5 <=> S-adenosyl-L-methionine + cobalt-precorrin 4  (intracellular)
   Genes: GY4MC1_2086

19. S-adenosyl-L-methionine:precorrin-4 C20-methyltransferase, EC 2.1.1.130
   H(+) + precorrin-3A(7-) + S-adenosyl-L-homocysteine <=> S-adenosyl-L-methionine + dihydrosirohydrochlorin  (intracellular)
   Genes: GY4MC1_2087

20. S-adenosyl-L-methionine:precorrin-3B C17-methyltransferase, EC 2.1.1.131
   2 H(+) + precorrin-4(8-) + S-adenosyl-L-homocysteine <=> precorrin-3B(7-) + S-adenosyl-L-methionine  (intracellular)
   Genes: GY4MC1_2093

21. S-adenosyl-L-methionine:precorrin-4 C11 methyltransferase, EC 2.1.1.133
   H(+) + precorrin-5(8-) + S-adenosyl-L-homocysteine <=> precorrin-4(8-) + S-adenosyl-L-methionine  (intracellular)
   Genes: GY4MC1_2086 or MetaCyc_GHT2_2163_MONOMER

22. S-Adenosyl-L-methionine:1-precorrin-6Y C5,15-methyltransferase (C-12-decarboxylating), EC 2.1.1.132
   2 H(+) + CO(2) + precorrin-8X(7-) + 2 S-adenosyl-L-homocysteine <=> 2 S-adenosyl-L-methionine + precorrin-6B  (intracellular)
   Genes: GY4MC1_2088 or MetaCyc_GHT2_2165_MONOMER

23. S-adenosyl-L-methionine:cobalt-precorrin-5B (C1)-methyltransferase, EC 2.1.1.195
   2 H(+) + S-adenosyl-L-homocysteine + cobalt-precorrin-6A <=> S-adenosyl-L-methionine + Cobalt-precorrin 5B  (intracellular)
   Genes: GY4MC1_2089

24. cobalt-precorrin 5A acylhydrolase, EC 3.7.1.12
   H(+) + acetaldehyde + Cobalt-precorrin 5B <=> 2 H(+) + H2O + cobalt-precorrin 5  (intracellular)
   Genes: GY4MC1_2085

25. S-Adenosyl-L-methionine:uroporphyrin-III C-methyltransferase, EC 1.3.1.76, 2.1.1.107
   H(+) + NADH(2-) + sirohydrochlorin <=> NAD(+) + dihydrosirohydrochlorin  (intracellular)
   Genes: GY4MC1_3379

26. sirohydrochlorin cobalt-lyase, EC 4.99.1.3
   H(+) + cobalt-sirohydrochlorin <=> Co(2+) + sirohydrochlorin  (intracellular)
   Genes: GY4MC1_2092

27. hydrogenobyrinic-acid-a,c-diamide:cobalt cobalt-ligase (ADP-forming), EC 6.6.1.2
   H2O + ATP + Co(2+) + hydrogenobyrinate a,c-diamide <=> 3 H(+) + ADP + phosphate + cob(II)yrinic acid a,c diamide(4-)  (intracellular)

28. cobyrinate:L-glutamine amido-ligase (ADP-forming), EC 6.3.5.11
   2 H(+) + 2 ADP + 2 L-glutamate + 2 phosphate + cob(II)yrinic acid a,c diamide(4-) <=> cob(II)yrinate(6-) + 2 H2O + 2 ATP + 2 L-glutamine zwitterion  (intracellular)
   Genes: GY4MC1_2084

29. R05814, EC 5.4.1.2
   cob(II)yrinate(6-) <=> cobalt-precorrin-8X  (intracellular)
   Genes: GY4MC1_2090

30. R05224, EC 6.3.5.9
   2 H2O + 2 ATP + 2 L-glutamine zwitterion + hydrogenobyrinate <=> 2 H(+) + 2 ADP + 2 L-glutamate + 2 phosphate + hydrogenobyrinate a,c-diamide  (intracellular)
   Genes: GY4MC1_2084 or MetaCyc_GHT2_3985_MONOMER or MetaCyc_GHT2_2161_MONOMER or MetaCyc_GHT2_2744_MONOMER or MetaCyc_GHT2_3950_MONOMER

31. R05225, EC 6.3.5.10
   4 H(+) + 4 ADP + adenosylcobyrate + 4 L-glutamate + 4 phosphate <=> adenosylcob(III)yrinate a,c-diamide + 4 H2O + 4 ATP + 4 L-glutamine zwitterion  (intracellular)
   Genes: GY4MC1_2083 or MetaCyc_GHT2_2160_MONOMER

32. ATP:cob(I)yrinic acid-a,c-diamide Cobeta-adenosyltransferase, EC 2.5.1.17
   H(+) + ATP + Cob(I)yrinate a,c diamide <=> adenosylcob(III)yrinate a,c-diamide + triphosphate(4-)  (intracellular)
   Genes: GY4MC1_2080

33. ATP:cobinamide Cobeta-adenosyltransferase, EC 2.5.1.17
   H(+) + cob(I)inamide + ATP <=> triphosphate(4-) + adenosylcobinamide  (intracellular)
   Genes: GY4MC1_2080 or MetaCyc_GHT2_1359_MONOMER or MetaCyc_GHT2_1949_MONOMER or MetaCyc_GHT2_2157_MONOMER

34. R05221, EC 2.7.1.156
   H(+) + ADP + adenosylcobinamide phosphate(1-) <=> ATP + adenosylcobinamide  (intracellular)
   Genes: GY4MC1_1293

35. R06558, EC 2.7.1.156
   H(+) + GTP + adenosylcobinamide <=> H(+) + GDP(2-) + adenosylcobinamide phosphate(1-)  (intracellular)
   Genes: GY4MC1_1293

36. adenosylcobyric acid:(R)-1-aminopropan-2-yl phosphate ligase, EC 6.3.1.10
   H(+) + ADP + adenosylcobinamide phosphate(1-) + phosphate <=> (R)-1-ammoniopropan-2-yl phosphate(1-) + ATP + adenosylcobyrate  (intracellular)
   Genes: GY4MC1_1291 or MetaCyc_GHT2_1353_MONOMER

37. adenosylcobyric acid:(R)-1-aminopropan-2-ol ligase (ADP-forming), EC 6.3.1.10
   H(+) + adenosylcobinamide + ADP + phosphate <=> (2R)-2-hydroxypropylammonium + ATP + adenosylcobyrate  (intracellular)
   Genes: GY4MC1_1291

38. adenosylcobinamide amidohydrolase, EC 3.5.1.90
   H2O + adenosylcobinamide <=> (2R)-2-hydroxypropylammonium + adenosylcobyrate  (intracellular)
   Genes: GY4MC1_1291

39. L-threonine-O-3-phosphate carboxy-lyase, EC 4.1.1.81
   H(+) + O-phosphonato-L-threonine(2-) <=> CO(2) + (R)-1-ammoniopropan-2-yl phosphate(1-)  (intracellular)
   Genes: GY4MC1_1292 or MetaCyc_GHT2_1354_MONOMER

40. Uroporphyrinogen-III carboxy-lyase, EC 4.1.1.37
   4 H(+) + uroporphyrinogen III(8-) <=> 4 CO(2) + coproporphyrinogen III(4-)  (intracellular)
   Genes: GY4MC1_3148 or MetaCyc_GHT2_3223_MONOMER

41. Uroporphyrinogen I carboxy-lyase, EC 4.1.1.37
   4 H(+) + uroporphyrinogen I <=> 4 CO(2) + coproporphyrinogen I  (intracellular)
   Genes: GY4MC1_3148 or MetaCyc_GHT2_3223_MONOMER

42. Coproporphyrinogen:oxygen oxidoreductase(decarboxylating), EC 1.3.3.3
   2 H(+) + dioxygen + coproporphyrinogen III(4-) <=> 2 CO(2) + 2 H2O + protoporphyrinogen(2-)  (intracellular)
   Genes: GY4MC1_1058 or GY4MC1_3166

43. protoporphyrinogen-IX:oxygen oxidoreductase, EC 1.3.3.4
   3 hydrogen peroxide + Protoporphyrin <=> protoporphyrinogen(2-) + 3 dioxygen  (intracellular)
   Genes: GY4MC1_3146 or MetaCyc_GHT2_3221_MONOMER

44. magnesium-protoporphyrin-IX 13-monomethyl ester,NADPH:oxygen oxidoreductase (hydroxylating), EC 1.14.13.81
   2 H2O + NADP(+) + 131-oxo-magnesium-protoporphyrin IX 13-monomethyl ester <=> H(+) + dioxygen + NADPH + 131-hydroxy-magnesium-protoporphyrin IX 13-monomethyl ester  (intracellular)

45. magnesium-protoporphyrin-IX 13-monomethyl ester,NADPH:oxygen oxidoreductase (hydroxylating), EC 1.14.13.81
   2 H2O + NADP(+) + divinyl protochlorophyllide a <=> H(+) + dioxygen + NADPH + 131-oxo-magnesium-protoporphyrin IX 13-monomethyl ester  (intracellular)

46. protoporphyrinogen IX:menaquinone oxidoreductase, EC 1.3.5.3
   Protoporphyrin + 3 Menaquinol <=> protoporphyrinogen(2-) + 3 Menaquinone  (intracellular)
   Genes: GY4MC1_3146

47. ATP:cob(I)alamin Co-beta-adenosyltransferase, EC 2.5.1.17
   H(+) + ATP + cob(I)alamin <=> triphosphate(4-) + adenosylcobalamin  (intracellular)
   Genes: MetaCyc_GHT2_1359_MONOMER or MetaCyc_GHT2_1949_MONOMER or MetaCyc_GHT2_2157_MONOMER

48. S-Adenosyl-L-methionine:uroporphyrin-III C-methyltransferase, EC 4.99.1.4
   H(+) + 2 H(+) + siroheme <=> Fe(2+) + sirohydrochlorin  (intracellular)
   Genes: GY4MC1_3379 or MetaCyc_GHT2_3479_MONOMER

49. protoheme ferro-lyase (protoporphyrin-forming), EC 4.99.1.1
   2 H(+) + heme b <=> Fe(2+) + Protoporphyrin  (intracellular)
   Genes: GY4MC1_3147 or MetaCyc_GHT2_3222_MONOMER

50. Magnesium-protoporphyrin IX chelatase, EC 6.6.1.1
   H2O + ATP + Mg(2+) + Protoporphyrin <=> 3 H(+) + ADP + phosphate + Mg-protoporphyrin  (intracellular)
   Genes: MetaCyc_GHT2_3354_MONOMER

51. Hydroxymethylbilane hydro-lyase(cyclizing), EC 4.2.1.75
   H2O + uroporphyrinogen III(8-) <=> preuroporphyrinogen(8-)  (intracellular)
   Genes: GY4MC1_0926 or GY4MC1_2116

52. porphobilinogen:(4-[2-carboxyethyl]-3-[carboxymethyl]pyrrol-2-yl)methyltransferase (hydrolysing), EC 2.5.1.61, 4.2.1.24, 4.3.1.8
   H2O + 4 porphobilinogen(1-) <=> 4 NH4(+) + preuroporphyrinogen(8-)  (intracellular)
   Genes: GY4MC1_0925

53. Chlorophyllide-a:NADP+ 7,8-oxidoreductase, EC 1.3.1.33
   H(+) + NADPH + monovinyl protochlorophyllide a <=> NADP(+) + chlorophyllide a  (intracellular)

54. ATP-dependent ferredoxin:protochlorophyllide-a 7,8-oxidoreductase, EC 1.3.7.7
   reduced ferredoxin + 2 ATP + chlorophyllide a <=> oxidized ferredoxin + 2 ADP + 2 phosphate + monovinyl protochlorophyllide a  (intracellular)

55. chlorophyllide-a:NADP+ oxidoreductase, EC 1.3.1.33, 1.3.1.75
   H(+) + NADPH + divinyl protochlorophyllide a <=> NADP(+) + monovinyl protochlorophyllide a  (intracellular)

56. 5-aminolevulinate hydro-lyase (adding 5-aminolevulinate and cyclizing; porphobilinogen-forming), EC 4.2.1.24
   H(+) + 2 H2O + porphobilinogen(1-) <=> 2 5-aminolevulinate  (intracellular)
   Genes: GY4MC1_0927 or MetaCyc_GHT2_988_MONOMER

57. Precorrin 8X 11,12-methylmutase, EC 5.4.1.2
   H(+) + precorrin-8X(7-) <=> hydrogenobyrinate  (intracellular)
   Genes: GY4MC1_2090 or MetaCyc_GHT2_2167_MONOMER

Genes: GY4MC1_1058, GY4MC1_3166, MetaCyc_GHT2_1120_MONOMER, MetaCyc_GHT2_3241_MONOMER, GY4MC1_2815, MetaCyc_GHT2_2892_MONOMER, GY4MC1_3147, MetaCyc_GHT2_3222_MONOMER, GY4MC1_3146, MetaCyc_GHT2_3221_MONOMER, GY4MC1_3148, MetaCyc_GHT2_3223_MONOMER, GY4MC1_0926, GY4MC1_2116, GY4MC1_2081, GY4MC1_3370, GY4MC1_0925, GY4MC1_0927, MetaCyc_GHT2_988_MONOMER, GY4MC1_0928, GY4MC1_3302, MetaCyc_GHT2_989_MONOMER, MetaCyc_GHT2_3402_MONOMER, GY4MC1_0923, MetaCyc_GHT2_984_MONOMER, GY4MC1_3379, MetaCyc_GHT2_3479_MONOMER, GY4MC1_2092, GY4MC1_2087, GY4MC1_2093, GY4MC1_2086, GY4MC1_2091, MetaCyc_GHT2_2163_MONOMER, GY4MC1_2090, MetaCyc_GHT2_2167_MONOMER, GY4MC1_2084, MetaCyc_GHT2_3985_MONOMER, MetaCyc_GHT2_2161_MONOMER, MetaCyc_GHT2_2744_MONOMER, MetaCyc_GHT2_3950_MONOMER, GY4MC1_2080, GY4MC1_2083, MetaCyc_GHT2_2160_MONOMER, MetaCyc_GHT2_1359_MONOMER, MetaCyc_GHT2_1949_MONOMER, MetaCyc_GHT2_2157_MONOMER, GY4MC1_1293, MetaCyc_GHT2_1355_MONOMER, GY4MC1_1292, MetaCyc_GHT2_1354_MONOMER, GY4MC1_1294, MetaCyc_GHT2_1356_MONOMER, GY4MC1_1295, MetaCyc_GHT2_1618_MONOMER, GY4MC1_2082, MetaCyc_GHT2_2159_MONOMER, GY4MC1_2816, GY4MC1_1291, MetaCyc_GHT2_1353_MONOMER, GY4MC1_2088, MetaCyc_GHT2_2165_MONOMER, GY4MC1_2085, GY4MC1_2089, GY4MC1_0087, MetaCyc_GHT2_115_MONOMER, MetaCyc_GHT2_3354_MONOMER

Subsystem: Porphyrin and chlorophyll metabolism